A KEGG organism pathway
Organism: Clostridium cadaveris (Prokaryotes > Bacteria > Clostridia > Clostridium)
Projected from a reference pathway through KEGG orthologs, so not all of it need apply to this organism.

Reaction sequence 1:
Step 1: Tetrahydrofolate <=> 5,10-Methylenetetrahydrofolate. 5,10-Methylenetetrahydrofolate + Glycine + H2O <=> Tetrahydrofolate + L-Serine (R00945, EC 2.1.2.1). Catalysed by glycine hydroxymethyltransferase: KQH81_07195.
Step 2: 5,10-Methylenetetrahydrofolate <=> 5,10-Methenyltetrahydrofolate. 5,10-Methylenetetrahydrofolate + NADP+ <=> 5,10-Methenyltetrahydrofolate + NADPH (R01220, EC 1.5.1.5). Catalysed by methylenetetrahydrofolate dehydrogenase (NADP+) / methenyltetrahydrofolate cyclohydrolase: KQH81_08470.
Step 3: 5,10-Methenyltetrahydrofolate <=> 10-Formyltetrahydrofolate. 5,10-Methenyltetrahydrofolate + H2O <=> 10-Formyltetrahydrofolate + H+ (R01655, EC 3.5.4.9). Catalysed by methylenetetrahydrofolate dehydrogenase (NADP+) / methenyltetrahydrofolate cyclohydrolase: KQH81_08470; methenyltetrahydrofolate cyclohydrolase: KQH81_06240, KQH81_08900.
Step 4: 10-Formyltetrahydrofolate <=> Tetrahydrofolate. Tetrahydrofolate + Formate + ATP <=> ADP + Orthophosphate + 10-Formyltetrahydrofolate (R00943, EC 6.3.4.3). Catalysed by formate--tetrahydrofolate ligase: KQH81_15890.

Further reactions:
L-Methionine => S-Adenosyl-L-methionine. Orthophosphate + Diphosphate + S-Adenosyl-L-methionine <=> ATP + L-Methionine + H2O (R00177, EC 2.5.1.6). Catalysed by S-adenosylmethionine synthetase: metK (KQH81_03700), metK (KQH81_13265).
5-Methyltetrahydrofolate <=> Tetrahydrofolate. 5-Methyltetrahydrofolate + L-Homocysteine <=> Tetrahydrofolate + L-Methionine (R00946, EC 2.1.1.13). Catalysed by 5-methyltetrahydrofolate--homocysteine methyltransferase: KQH81_07290.
Dihydrofolate <=> Tetrahydrofolate. Tetrahydrofolate + NAD+ <=> Dihydrofolate + NADH + H+ (R00936, EC 1.5.1.3). Catalysed by dihydrofolate reductase: KQH81_01275.
Dihydrofolate <=> Tetrahydrofolate. Tetrahydrofolate + NADP+ <=> Dihydrofolate + NADPH + H+ (R00939, EC 1.5.1.3). Catalysed by dihydrofolate reductase: KQH81_01275.
5,10-Methylenetetrahydrofolate <=> Tetrahydrofolate. 5,10-Methylenetetrahydrofolate + dUMP + NADPH + H+ <=> Tetrahydrofolate + dTMP + NADP+ (R06613, EC 2.1.1.148). Catalysed by thymidylate synthase (FAD): thyX (KQH81_15660).
Folinic acid => 5,10-Methenyltetrahydrofolate. ATP + Folinic acid + H+ <=> ADP + Orthophosphate + 5,10-Methenyltetrahydrofolate (R02301, EC 6.3.3.2). Catalysed by glutamate formiminotransferase / 5-formyltetrahydrofolate cyclo-ligase: ftcD (KQH81_06235); 5-formyltetrahydrofolate cyclo-ligase: KQH81_11630.
5-Formiminotetrahydrofolate <=> Tetrahydrofolate. 5-Formiminotetrahydrofolate + L-Glutamate <=> Tetrahydrofolate + N-Formimino-L-glutamate (R02287, EC 2.1.2.5). Catalysed by glutamate formiminotransferase / 5-formyltetrahydrofolate cyclo-ligase: ftcD.
5,10-Methenyltetrahydrofolate => Tetrahydrofolate. 5'-Phosphoribosylglycinamide + 5,10-Methenyltetrahydrofolate + H2O <=> 5'-Phosphoribosyl-N-formylglycinamide + Tetrahydrofolate (R04326, EC 2.1.2.2). Catalysed by phosphoribosylglycinamide formyltransferase 1: purN (KQH81_09225).
Folinic acid => Tetrahydrofolate. Folinic acid + L-Glutamate <=> Tetrahydrofolate + N-Formyl-L-glutamate (R03189, EC 2.1.2.5). Catalysed by glutamate formiminotransferase / 5-formyltetrahydrofolate cyclo-ligase: ftcD.
10-Formyltetrahydrofolate <=> Tetrahydrofolate. 10-Formyltetrahydrofolate + 5'-Phosphoribosylglycinamide <=> Tetrahydrofolate + 5'-Phosphoribosyl-N-formylglycinamide (R04325, EC 2.1.2.2). Catalysed by phosphoribosylglycinamide formyltransferase 1: purN.
10-Formyltetrahydrofolate <=> Tetrahydrofolate. 10-Formyltetrahydrofolate + 1-(5'-Phosphoribosyl)-5-amino-4-imidazolecarboxamide <=> Tetrahydrofolate + 1-(5'-Phosphoribosyl)-5-formamido-4-imidazolecarboxamide (R04560, EC 2.1.2.3). Catalysed by phosphoribosylaminoimidazolecarboxamide formyltransferase / IMP cyclohydrolase: purH (KQH81_09220).
Folate => Tetrahydrofolate. Tetrahydrofolate + 2 NAD+ <=> Folate + 2 NADH + 2 H+ (R00937, EC 1.5.1.3). Catalysed by dihydrofolate reductase: KQH81_01275.
Folate => Tetrahydrofolate. Tetrahydrofolate + 2 NADP+ <=> Folate + 2 NADPH + 2 H+ (R00940, EC 1.5.1.3). Catalysed by dihydrofolate reductase: KQH81_01275.
Folate <=> Dihydrofolate. Dihydrofolate + NAD+ <=> Folate + NADH + H+ (R02235, EC 1.5.1.3). Catalysed by dihydrofolate reductase: KQH81_01275.
Folate <=> Dihydrofolate. Dihydrofolate + NADP+ <=> Folate + NADPH + H+ (R02236, EC 1.5.1.3). Catalysed by dihydrofolate reductase: KQH81_01275.

Other genes on the map:
gcvPA (KQH81_05365): aminomethyl-transferring glycine dehydrogenase subunit GcvPA [K00282; EC 1.4.4.2]
gcvPB (KQH81_05360): aminomethyl-transferring glycine dehydrogenase subunit GcvPB [K00283; EC 1.4.4.2]

Name of this pathway: One carbon pool by folate - Clostridium cadaveris
KEGG pathway ccaa00670
Class: Metabolism > Metabolism of cofactors and vitamins

Modules complete in this genome:
C1-unit interconversion, prokaryotes (M00140)
